D-glycero-D-manno-heptose 7-phosphate biosynthesis in Zobellella endophytica

Class: Carbohydrate biosynthesis. Proteins placed by automatic annotation (unreviewed entries).

Sub-pathway: D-glycero-alpha-D-manno-heptose 7-phosphate and D-glycero-beta-D-manno-heptose 7-phosphate from sedoheptulose 7-phosphate
Step 1 of 1: D-sedoheptulose-7-phosphate isomerase (EC 5.3.1.28). Genes: gmhA (C7H85_13025, A0A2P7R3S9)
  2 D-sedoheptulose 7-phosphate = D-glycero-alpha-D-manno-heptose 7-phosphate + D-glycero-beta-D-manno-heptose 7-phosphate [RHEA:27489]
